Protein modification > phosphorylation > TKL protein kinase superfamily > URK kinase families
Ceratophyllum demersum, MapMan bin assignment (PLAZA 5.0)

Identifier: 18.4.1.29
Parent bin: Protein modification > phosphorylation > TKL protein kinase superfamily
Child terms with annotated genes: Protein modification > phosphorylation > TKL protein kinase superfamily > URK kinase families > protein kinase (URK-1) (5)

Protein modification > phosphorylation > TKL protein kinase superfamily > URK kinase families > protein kinase (URK-1) (5):
- CDE12G0160
- CDE10G1167
- CDE10G0728
- CDE04G2834
- CDE07G1720
